Neutrophil extracellular trap formation - Neomonachus schauinslandi (Hawaiian monk seal)
KEGG pathway nsu04613
Organism: Neomonachus schauinslandi (Hawaiian monk seal) (Eukaryotes > Animals > Mammals > Carnivora)
Genes are placed on KEGG's reference pathway by orthology. The organism may not use every step.
Class: Organismal Systems > Immune system

Neutrophils play a central role in innate immune defense. One of the mechanisms of neutrophil action is the formation of neutrophil extracellular traps (NETs), the extracellular structures composed of chromatin coated with histones, proteases and granular and cytosolic proteins that help catch and kill microorganisms. NETs are formed by a process known as "NETosis" that can be triggered by microorganisms and endogenous stimuli, such as damage-associated molecular patterns and immune complexes, and involves activation in most cases of nicotinamide adenine dinucleotide phosphate (NADPH)-oxidase, which produces reactive oxygen species (ROS). Recent study has reported that there are two different mechanisms of NETosis, including a lytic NETosis and a vital NETosis. Lytic NETosis begins with nuclear delobulation and the disassembly of the nuclear envelope and continues with loss of cellular polarization, chromatin decondensation and plasma membrane rupture. Vital NETosis can occur independently of cell death and involves the secreted expulsion of nuclear chromatin that is accompanied by the release of granule proteins through degranulation.

Interactions and regulation (reference wiring, genes placed by orthology):
* 110588140 [FCGR3] activates SYK.
* SYK activates MAP3K7.
* MAP3K7 activates MAP2K1/MAP2K2 by phosphorylation.
* MAP2K1/MAP2K2 activates MAPK1/MAPK3 by phosphorylation.
* MAPK1/MAPK3 indirectly activates the complex of CYBB + 110591514 [CYBA] + NCF1 + NCF2 + RAC1/RAC2/110572663 [RAC1] + NCF4.
* The complex of CYBB + 110591514 [CYBA] + NCF1 + NCF2 + RAC1/RAC2/110572663 [RAC1] + NCF4 activates Hydrogen peroxide/Superoxide.
* Hydrogen peroxide/Superoxide indirectly activates 110594100 [ELANE].
* 110594100 [ELANE] changes state to 110594100 [ELANE].
* RAF1 activates MAP2K1/MAP2K2 by phosphorylation.
* TLR7/TLR8 indirectly activates the complex of CYBB + 110591514 [CYBA] + NCF1 + NCF2 + RAC1/RAC2/110572663 [RAC1] + NCF4.
* 12-O-Tetradecanoylphorbol 13-acetate indirectly activates PRKCA/PRKCB/PRKCG.
* PRKCA/PRKCB/PRKCG activates ATG7.
* PRKCA/PRKCB/PRKCG indirectly activates the complex of CYBB + 110591514 [CYBA] + NCF1 + NCF2 + RAC1/RAC2/110572663 [RAC1] + NCF4.
* SRC activates FCGR1A, ITGAM/ITGB2, ITGAL/ITGB2, CLEC7A, ITGAM and C5AR1.
* CLEC7A binds SYK.
* SYK activates PLCB3 group (PLCB3, PLCB1, PLCB4, PLCB2, PLCG1, PLCG2) and PIK3CB group (PIK3CB, PIK3CD, PIK3CA, PIK3R2, PIK3R1, 110575009 [PIK3R1_2_3]).
* SYK indirectly activates MAPK1/MAPK3.
* PLCB3 group activates Diacylglycerol and D-myo-Inositol 1,4,5-trisphosphate.
* Diacylglycerol activates PRKCA/PRKCB/PRKCG.
* PIK3CB group activates Phosphatidylinositol-3,4,5-trisphosphate.
* Phosphatidylinositol-3,4,5-trisphosphate activates AKT1/AKT3/AKT2 and NFKB1/RELA.
* AKT1/AKT3/AKT2 indirectly activates MTOR.
* MTOR indirectly activates ATG7.
* ITGAL/ITGB2 binds SYK.
* ITGAM/ITGB2 binds SYK.
* C5AR1 binds SYK.
* C5AR1 indirectly activates Calcium cation.
* Calcium cation indirectly activates PADI4.
* PADI4 changes state to PADI4.
* ITGAM binds SYK.
* ITGAM indirectly activates Calcium cation.
* VDAC1 group (VDAC1, VDAC2, VDAC3, SLC25A6, SLC25A31, SLC25A5, SLC25A4, PPIF, 110594300 [VDAC1], 110577984 [VDAC2], 110584101 [SLC25A4S], 110592115 [SLC25A4S]) indirectly activates Hydrogen peroxide/Superoxide.
* MPO changes state to MPO.
* beta-D-Glucan activates ITGAM/ITGB2 and ITGAL/ITGB2.
* beta-D-Glucan activates CLEC7A.
* Mannan activates ITGAM/ITGB2 and ITGAL/ITGB2.
* Formylmethionyl-leucyl-phenylalanine methyl ester activates FPR2.
* FPR2 indirectly activates PLCB3 group and PIK3CB group.
* C3 activates ITGAM.
* C5 activates C5AR1.
* Lipopolysaccharide activates TLR2/110588386 [TLR2] and TLR4.
* TLR4 indirectly activates MAPK13 group (MAPK13, MAPK14, MAPK12, MAPK11).
* TLR2/110588386 [TLR2] indirectly activates MAPK1/MAPK3.
* The complex of ITGA2B + ITGB3 binds FGA/FGB/FGG.
* FGA/FGB/FGG binds ITGAM/ITGB2.
* HMGB1/110585646 [HMGB1]/110587384 [HMGB1] activates TLR2/110588386 [TLR2] and TLR4.
* VWF binds ITGAM/ITGB2.
* 110586195 [CASP4] activates GSDMD.
* SELP activates SELPLG.
* HMGB1/110585646 [HMGB1]/110587384 [HMGB1] activates AGER.

Genes:
* PIK3CB (110570825): phosphatidylinositol 4,5-bisphosphate 3-kinase catalytic subunit beta isoform [K00922; EC 2.7.1.153]
* PIK3CD (110575119): phosphatidylinositol 4,5-bisphosphate 3-kinase catalytic subunit delta isoform isoform X1 [K00922; EC 2.7.1.153]
* PIK3CA (110582352): phosphatidylinositol 4,5-bisphosphate 3-kinase catalytic subunit alpha isoform [K00922; EC 2.7.1.153]
* PLCG1 (110579324): LOW QUALITY PROTEIN: 1-phosphatidylinositol 4,5-bisphosphate phosphodiesterase gamma-1 [K01116; EC 3.1.4.11]
* 110585495: cathepsin G [K01319; EC 3.4.21.20]
* 110594100: LOW QUALITY PROTEIN: neutrophil elastase-like [K01327; EC 3.4.21.37]
* NFKB1 (110572155): nuclear factor NF-kappa-B p105 subunit isoform X1 [K02580]
* PIK3R2 (110574558): phosphatidylinositol 3-kinase regulatory subunit beta isoform X1 [K02649]
* 110575009: phosphoinositide-3-kinase regulatory subunit alpha/beta/delta [K02649]
* PIK3R1 (110591287): phosphatidylinositol 3-kinase regulatory subunit alpha isoform X1 [K02649]
* PRKCA (110570410): protein kinase C alpha type [K02677; EC 2.7.11.13]
* VWF (110580753): von Willebrand factor [K03900]
* FGA (110588375): fibrinogen alpha chain [K03903]
* FGB (110588626): fibrinogen beta chain isoform X2 [K03904]
* FGG (110588660): fibrinogen gamma chain isoform X1 [K03905]
* C3 (110593993): complement C3 [K03990]
* C5 (110581340): complement C5 [K03994]
* C5AR1 (110572807): C5a anaphylatoxin chemotactic receptor 1 [K04010]
* FPR2 (110572961): N-formyl peptide receptor 2 [K04173]
* RAF1 (110584928): RAF proto-oncogene serine/threonine-protein kinase isoform X2 [K04366; EC 2.7.11.1]
* MAP2K1 (110584045): dual specificity mitogen-activated protein kinase kinase 1 [K04368; EC 2.7.12.2]
* MAP2K2 (110593734): dual specificity mitogen-activated protein kinase kinase 2 [K04369; EC 2.7.12.2]
* MAPK1 (110578336): mitogen-activated protein kinase 1 isoform X1 [K04371; EC 2.7.11.24]
* MAPK3 (110589825): mitogen-activated protein kinase 3 [K04371; EC 2.7.11.24]
* RAC1 (110571993): ras-related C3 botulinum toxin substrate 1 isoform X1 [K04392]
* 110572663: LOW QUALITY PROTEIN: ras-related C3 botulinum toxin substrate 1-like [K04392]
* 110586195: caspase 4 [K04394; EC 3.4.22.57, 3.4.22.64]
* MAP3K7 (110583654): mitogen-activated protein kinase kinase kinase 7 isoform X2 [K04427; EC 2.7.11.25]
* MAPK13 (110575614): mitogen-activated protein kinase 13 isoform X1 [K04441; EC 2.7.11.24]
* MAPK14 (110575674): mitogen-activated protein kinase 14 isoform X1 [K04441; EC 2.7.11.24]
* MAPK12 (110578302): mitogen-activated protein kinase 12 isoform X1 [K04441; EC 2.7.11.24]
* MAPK11 (110578303): mitogen-activated protein kinase 11 isoform X1 [K04441; EC 2.7.11.24]
* AKT1 (110571694): RAC-alpha serine/threonine-protein kinase [K04456; EC 2.7.11.1]
* AKT3 (110574156): RAC-gamma serine/threonine-protein kinase [K04456; EC 2.7.11.1]
* AKT2 (110590250): RAC-beta serine/threonine-protein kinase [K04456; EC 2.7.11.1]
* RELA (110575986): transcription factor p65 [K04735]
* CLCN5 (110570702): H(+)/Cl(-) exchange transporter 5 isoform X1 [K05012]
* CLCN4 (110575175): H(+)/Cl(-) exchange transporter 4 [K05012]
* CLCN3 (110588653): LOW QUALITY PROTEIN: H(+)/Cl(-) exchange transporter 3 [K05012]
* TLR7 (110575092): toll-like receptor 7 [K05404]
* ACTB (110572001): actin, cytoplasmic 1 [K05692]
* ACTG1 (110572558): actin, cytoplasmic 2 [K05692]
* SRC (110579592): proto-oncogene tyrosine-protein kinase Src [K05704; EC 2.7.10.2]
* ITGAL (110589962): integrin alpha-L isoform X1 [K05718]
* SYK (110584304): tyrosine-protein kinase SYK [K05855; EC 2.7.10.2]
* PLCB3 (110575943): 1-phosphatidylinositol 4,5-bisphosphate phosphodiesterase beta-3 isoform X1 [K05858; EC 3.1.4.11]
* PLCB1 (110579316): 1-phosphatidylinositol 4,5-bisphosphate phosphodiesterase beta-1 [K05858; EC 3.1.4.11]
* PLCB4 (110579349): 1-phosphatidylinositol 4,5-bisphosphate phosphodiesterase beta-4 isoform X1 [K05858; EC 3.1.4.11]
* PLCB2 (110585213): 1-phosphatidylinositol 4,5-bisphosphate phosphodiesterase beta-2 isoform X1 [K05858; EC 3.1.4.11]
* PLCG2 (110593864): 1-phosphatidylinositol 4,5-bisphosphate phosphodiesterase gamma-2 [K05859; EC 3.1.4.11]
* VDAC1 (110591289): voltage-dependent anion-selective channel protein 1 isoform X1 [K05862]
* 110594300: LOW QUALITY PROTEIN: voltage-dependent anion-selective channel protein 1-like [K05862]
* SLC25A6 (110570194): ADP/ATP translocase 3 [K05863]
* SLC25A31 (110573020): ADP/ATP translocase 4 [K05863]
* SLC25A5 (110576274): ADP/ATP translocase 2 [K05863]
* 110584101: LOW QUALITY PROTEIN: ADP/ATP translocase 2-like [K05863]
* SLC25A4 (110584198): ADP/ATP translocase 1 [K05863]
* 110592115: ADP/ATP translocase 2-like [K05863]
* HDAC1 (110575214): LOW QUALITY PROTEIN: histone deacetylase 1 [K06067; EC 3.5.1.98]
* 110578860: histone deacetylase 1-like [K06067; EC 3.5.1.98]
* HDAC2 (110583689): histone deacetylase 2 [K06067; EC 3.5.1.98]
* GP1BA (110584501): platelet glycoprotein Ib alpha chain [K06261]
* ITGAM (110589967): integrin alpha-M [K06461]
* 110588140: low affinity immunoglobulin gamma Fc region receptor III isoform X1 [K06463]
* ITGB2 (110571071): integrin beta-2 [K06464]
* ITGA2B (110573267): integrin alpha-IIb isoform X1 [K06476]
* ITGB3 (110570379): integrin beta-3 [K06493]
* SELP (110574030): P-selectin [K06496]
* FCGR1A (110578553): high affinity immunoglobulin gamma Fc receptor I isoform X1 [K06498]
* SELPLG (110592521): P-selectin glycoprotein ligand 1 [K06544]
* MTOR (110575132): serine/threonine-protein kinase mTOR isoform X1 [K07203; EC 2.7.11.1]
* RAC2 (110578113): ras-related C3 botulinum toxin substrate 2 [K07860]
* 110591514: cytochrome b-245, alpha polypeptide [K08009]
* NCF2 (110574118): neutrophil cytosol factor 2 isoform X1 [K08010]
* NCF1 (110589761): neutrophil cytosol factor 1 isoform X1 [K08011]
* NCF4 (110578106): neutrophil cytosol factor 4 [K08012]
* ATG7 (110585019): ubiquitin-like modifier-activating enzyme ATG7 isoform X2 [K08337]
* PPIF (110589180): peptidyl-prolyl cis-trans isomerase F, mitochondrial isoform X1 [K09565; EC 5.2.1.8]
* AQP9 (110583859): aquaporin-9 [K09877]
* CLEC7A (110580943): C-type lectin domain family 7 member A isoform X1 [K10074]
* 110588386: LOW QUALITY PROTEIN: toll-like receptor 2 [K10159]
* TLR2 (110588474): toll-like receptor 2 [K10159]
* TLR4 (110581529): toll-like receptor 4 [K10160]
* TLR8 (110575087): toll-like receptor 8 [K10170]
* MPO (110592908): myeloperoxidase [K10789; EC 1.11.2.2]
* HMGB1 (110570342): high mobility group protein B1 [K10802]
* 110585646: high mobility group protein B1-like [K10802]
* 110587384: high mobility group protein B1-like [K10802]
* 110572105: histone H2A.Z [K11251]
* 110577892: histone H2A type 1-E isoform X1 [K11251]
* 110580854: histone H2A.J [K11251]
* 110584164: histone H2A-Bbd type 2\/3-like [K11251]
* 110586373: histone H2AX [K11251]
* 110586609: histone H2A type 1-B [K11251]
* 110586859: histone H2A type 1-J isoform X1 [K11251]
* 110586874: histone H2A type 1-E [K11251]
* 110589322: core histone macro-H2A.2 [K11251]
* 110591142: core histone macro-H2A.1 isoform X1 [K11251]
* 110592591: histone H2A.V isoform X1 [K11251]
* 123323406: histone H2A-Bbd type 2\/3-like [K11251]
* 123323407: histone H2A-Bbd type 2\/3 [K11251]
* 123323827: histone H2A type 2-C-like [K11251]
* 123323855: histone H2A-Bbd type 1-like [K11251]
* 123324562: histone H2A type 2-B [K11251]
* 123324563: histone H2A type 2-C [K11251]
* 123325492: histone H2A type 1-E isoform X1 [K11251]
* 123325517: histone H2A type 1-E [K11251]
* 123325526: histone H2A type 1-E [K11251]
* 123325527: histone H2A type 1-H-like [K11251]
* 123325528: histone H2A type 1-H [K11251]
* 110570026: late histone H2B.L4-like [K11252]
* 110578172: late histone H2B.L4-like [K11252]
* 110578552: histone H2B type 2-F [K11252]
* 110582778: histone H2B type 2-E1 [K11252]
* 110583620: histone H2B type 1-A [K11252]
* 110583630: histone H2B type 1-A-like [K11252]
* 110586611: histone H2B type 1-B [K11252]
* 110586648: histone H2B type 1-K [K11252]
* 110586875: histone H2B type 1-K [K11252]
* 110589700: histone H2B subacrosomal variant-like [K11252]
* 123323183: histone H2B type 1-C/E/F/G/I [K11252]
* 123323756: probable histone H2B 4 [K11252]
* 123323826: histone H2B type 2-E [K11252]
* 123324586: histone H2B type 2-E [K11252]
* 123325493: histone H2B type 1-C/E/F/G/I-like [K11252]
* 123325518: histone H2B type 1-C/E/F/G/I [K11252]
* 123325519: histone H2B type 1-C/E/F/G/I [K11252]
* 110571397: histone H3.3A isoform X1 [K11253]
* 110578551: histone H3 [K11253]
* H3-4 (110580256): histone H3.1 [K11253]
* 110581843: histone H3.3A [K11253]
* 110585342: histone H3.3A-like [K11253]
* 110586608: histone H3.1 [K11253]
* 110588638: histone H3.3C-like [K11253]
* 123325487: histone H3.3-like [K11253]
* 123325490: uncharacterized protein LOC123325490 [K11253]
* 123325491: histone H3.1 [K11253]
* 123325513: LOW QUALITY PROTEIN: uncharacterized protein LOC123325513 [K11253]
* 123325515: histone H3.1 [K11253]
* 123325516: histone H3.1 [K11253]
* 110578550: histone H4 [K11254]
* 110580915: histone H4 [K11254]
* 110586612: histone H4 [K11254]
* 110586616: histone H4 [K11254]
* 123323918: histone H4 [K11254]
* 123323931: histone H4 [K11254]
* 123325520: histone H4 [K11254]
* 123325521: histone H4 [K11254]
* 110570999: histone acetyltransferase type B catalytic subunit-like [K11303; EC 2.3.1.48]
* HAT1 (110591894): histone acetyltransferase type B catalytic subunit [K11303; EC 2.3.1.48]
* HDAC3 (110591309): histone deacetylase 3 isoform X1 [K11404; EC 3.5.1.98]
* HDAC8 (110572396): histone deacetylase 8 [K11405; EC 3.5.1.98]
* HDAC4 (110570931): histone deacetylase 4 isoform X1 [K11406; EC 3.5.1.98]
* HDAC5 (110573296): histone deacetylase 5 isoform X1 [K11406; EC 3.5.1.98]
* HDAC7 (110593599): histone deacetylase 7 [K11408; EC 3.5.1.98]
* HDAC9 (110580081): histone deacetylase 9 isoform X1 [K11409; EC 3.5.1.98]
* HDAC11 (110584892): histone deacetylase 11 isoform X2 [K11418; EC 3.5.1.98]
* CAMP (110577659): cathelicidin antimicrobial peptide [K13916]
* 110577984: LOW QUALITY PROTEIN: voltage-dependent anion-selective channel protein 2-like [K15040]
* VDAC2 (110589660): voltage-dependent anion-selective channel protein 2 [K15040]
* VDAC3 (110573114): voltage-dependent anion-selective channel protein 3 isoform X2 [K15041]
* HDAC10 (110577975): polyamine deacetylase HDAC10 [K18671; EC 3.5.1.98]
* PRKCB (110577506): protein kinase C beta type [K19662; EC 2.7.11.13]
* PRKCG (110573626): protein kinase C gamma type [K19663; EC 2.7.11.13]
* AGER (110586748): LOW QUALITY PROTEIN: advanced glycosylation end product-specific receptor [K19722]
* GSDMD (110579193): gasdermin-D [K20917]
* CYBB (110573186): NADPH oxidase 2 [K21421; EC 1.-.-.-]
* PADI4 (110574709): protein-arginine deiminase 4 [K24669; EC 3.5.3.15]
